A KEGG organism pathway
Organism: Lactobacillus helsingborgensis (Prokaryotes > Bacteria > Bacilli > Lactobacillus)
The steps and any description are KEGG's general ones. This genome's genes are matched to them by orthology.

[Reactions]
- Cys-Gly => Glycine + L-Cysteine. Cys-Gly + H2O <=> L-Cysteine + Glycine (R00899, EC 3.4.11.2). Catalysed by aminopeptidase N: DLD54_01065.
- R-S-Cysteinylglycine => S-Substituted L-cysteine + Glycine. R-S-Cysteinylglycine + H2O <=> S-Substituted L-cysteine + Glycine (R04951, EC 3.4.11.2). Catalysed by aminopeptidase N: DLD54_01065.
- NADP+ => NADPH. 6-Phospho-D-gluconate + NADP+ <=> D-Ribulose 5-phosphate + CO2 + NADPH + H+ (R01528, EC 1.1.1.44). Catalysed by 6-phosphogluconate dehydrogenase: DLD54_08725.
- NADP+ => NADPH. beta-D-Glucose 6-phosphate + NADP+ <=> D-Glucono-1,5-lactone 6-phosphate + NADPH + H+ (R02736, EC 1.1.1.363, 1.1.1.49). Catalysed by glucose-6-phosphate 1-dehydrogenase: DLD54_06145.

This pathway is Glutathione metabolism - Lactobacillus helsingborgensis.
KEGG pathway lhs00480
Class: Metabolism > Metabolism of other amino acids
